Hexose metabolism in Xanthomonas campestris pv. campestris str. B100

Class: Carbohydrate metabolism. Proteins placed by automatic annotation (unreviewed entries).

Member: aldose 1-epimerase (EC 5.1.3.3). Genes: galM (XCCB100_3147, A0A0R4J8J0)
  alpha-D-glucose = beta-D-glucose [RHEA:10264]
